Protoporphyrin-IX biosynthesis in Vibrio eleionomae

Class: Porphyrin-containing compound metabolism. Proteins placed by automatic annotation (unreviewed entries).

Sub-pathway: 5-aminolevulinate from L-glutamyl-tRNA(Glu)
Step 1 of 2: glutamyl-tRNA reductase (EC 1.2.1.70). Genes: hemA (F9817_02235, A0A7X4LI07)
  (S)-4-amino-5-oxopentanoate + tRNA(Glu) + NADP(+) = L-glutamyl-tRNA(Glu) + NADPH + H(+) [RHEA:12344]
Step 2 of 2: glutamate-1-semialdehyde 2,1-aminomutase (EC 5.4.3.8). Genes: hemL (F9817_05060, A0A7X4RTT2)
  (S)-4-amino-5-oxopentanoate = 5-aminolevulinate [RHEA:14265]

Sub-pathway: coproporphyrinogen-III from 5-aminolevulinate
Step 1 of 4: porphobilinogen synthase (EC 4.2.1.24). Genes: hemB (F9817_04290, A0A7X4LI99), hemB (F9817_23305, A0A7X4RX42)
  2 5-aminolevulinate = porphobilinogen + 2 H2O + H(+) [RHEA:24064]
Step 2 of 4: hydroxymethylbilane synthase (EC 2.5.1.61). Genes: hemC (F9817_15035, A0A7X4LMI8)
  4 porphobilinogen + H2O = hydroxymethylbilane + 4 NH4(+) [RHEA:13185]
Step 3 of 4: uroporphyrinogen-III synthase (EC 4.2.1.75). Genes: F9817_15040 (A0A7X4LMT4)
  hydroxymethylbilane = uroporphyrinogen III + H2O [RHEA:18965]
Step 4 of 4: uroporphyrinogen decarboxylase (EC 4.1.1.37). Genes: hemE (F9817_15965, A0A7X4LMG9)
  uroporphyrinogen III + 4 H(+) = coproporphyrinogen III + 4 CO2 [RHEA:19865]

Sub-pathway: protoporphyrinogen-IX from coproporphyrinogen-III (AdoMet route)
Step 1 of 1: coproporphyrinogen dehydrogenase (EC 1.3.98.3). Genes: hemN (F9817_15055, A0A7X4LM46)
  coproporphyrinogen III + 2 S-adenosyl-L-methionine = protoporphyrinogen IX + 2 5'-deoxyadenosine + 2 L-methionine + 2 CO2 [RHEA:15425]

Sub-pathway: protoporphyrinogen-IX from coproporphyrinogen-III (O2 route)
Step 1 of 1: coproporphyrinogen oxidase (EC 1.3.3.3). Genes: hemF (F9817_11380, A0A7X4LKX8)
  coproporphyrinogen III + O2 + 2 H(+) = protoporphyrinogen IX + 2 CO2 + 2 H2O [RHEA:18257]

Sub-pathway: protoporphyrin-IX from protoporphyrinogen-IX
Step 1 of 1: protoporphyrinogen IX dehydrogenase (quinone) (EC 1.3.5.3). Genes: hemG (F9817_11690, A0A7X4LKV4)
  protoporphyrinogen IX + 3 a quinone = protoporphyrin IX + 3 a quinol [RHEA:65032]
  protoporphyrinogen IX + 3 a menaquinone = protoporphyrin IX + 3 a menaquinol [RHEA:27409]
  protoporphyrinogen IX + 3 a ubiquinone = protoporphyrin IX + 3 a ubiquinol [RHEA:63936]
